beta-Lactam resistance - Fibrobacter succinogenes
KEGG pathway fsu01501
Organism: Fibrobacter succinogenes (Prokaryotes > Bacteria > Fibrobacterota > Fibrobacter)
Derived from the reference map by orthology, which does not show that the pathway is active here.
Class: Human Diseases > Drug resistance: antimicrobial

Interactions and regulation (reference wiring, genes placed by orthology):
  Key: -> activation, -| inhibition, => induced expression, =| repressed expression, --- binding, -+- dissociation, ..> indirect effect, -/- lost interaction, ... state change.
  beta-Lactam antibiotics -| Fisuc_0062 [mrcA]/Fisuc_1252 [mrcA]; Fisuc_1903 [mrdA]; the complex of Fisuc_0479 [acrB] + Fisuc_0480 [acrA]/Fisuc_0289 [acrA] + Fisuc_1571 [tolC]

Genes:
  Fisuc_1985: glycoside hydrolase family 3 domain protein [K01207; EC 3.2.1.52]
  Fisuc_1751: glycoside hydrolase family 3 domain protein [K01207; EC 3.2.1.52]
  Fisuc_0480: efflux transporter, RND family, MFP subunit [K03585]
  Fisuc_0289: efflux transporter, RND family, MFP subunit [K03585]
  Fisuc_0479: acriflavin resistance protein [K18138]
  Fisuc_1571: outer membrane efflux protein [K12340]
  Fisuc_0062: penicillin-binding protein, 1A family [K05366; EC 2.4.99.28, 3.4.16.4]
  Fisuc_1252: Peptidoglycan glycosyltransferase [K05366; EC 2.4.99.28, 3.4.16.4]
  Fisuc_1903: penicillin-binding protein 2 [K05515; EC 3.4.16.4]
